Organism: Limnochorda pilosa. Proteins placed by automatic annotation (unreviewed entries).

Member: beta-ketoacyl-[acyl-carrier-protein] synthase III (EC 2.3.1.180); branched-chain beta-ketoacyl-[acyl-carrier-protein] synthase (EC 2.3.1.300). Genes: fabH (LIP_1615, A0A0K2SK16)
  malonyl-[ACP] + acetyl-CoA + H(+) = 3-oxobutanoyl-[ACP] + CO2 + CoA [RHEA:12080]
  2-methylpropanoyl-CoA + malonyl-[ACP] + H(+) = 4-methyl-3-oxopentanoyl-[ACP] + CO2 + CoA [RHEA:42268]
  3-methylbutanoyl-CoA + malonyl-[ACP] + H(+) = 5-methyl-3-oxohexanoyl-[ACP] + CO2 + CoA [RHEA:42272]
  (2S)-2-methylbutanoyl-CoA + malonyl-[ACP] + H(+) = (4S)-4-methyl-3-oxohexanoyl-[ACP] + CO2 + CoA [RHEA:42276]
Member: 3-oxoacyl-[acyl-carrier-protein] reductase (EC 1.1.1.100). Genes: LIP_1617 (A0A0K2SK18)
  a (3R)-hydroxyacyl-[ACP] + NADP(+) = a 3-oxoacyl-[ACP] + NADPH + H(+) [RHEA:17397]
Member: beta-ketoacyl-[acyl-carrier-protein] synthase I (EC 2.3.1.41); beta-ketoacyl-[acyl-carrier-protein] synthase II (EC 2.3.1.179). Genes: LIP_1619 (A0A0K2SK40), LIP_3404 (A0A0K2SQ49)
  a fatty acyl-[ACP] + malonyl-[ACP] + H(+) = a 3-oxoacyl-[ACP] + holo-[ACP] + CO2 [RHEA:22836]
  (9Z)-hexadecenoyl-[ACP] + malonyl-[ACP] + H(+) = 3-oxo-(11Z)-octadecenoyl-[ACP] + holo-[ACP] + CO2 [RHEA:55040]
Other members. Genes: acpP (LIP_1618, A0A0K2SKT0), LIP_2599 (A0A0K2SNL6)

Pathway: fatty acid biosynthesis (lipid metabolism) in Limnochorda pilosa.
